Pathway: Selenocompound metabolism - Pseudomonas frederiksbergensis
KEGG pathway pfk00450
Organism: Pseudomonas frederiksbergensis (Prokaryotes > Bacteria > other Gammaproteobacteria > Pseudomonas)
Genes are placed on KEGG's reference pathway by orthology. The organism may not use every step.
Class: Metabolism > Metabolism of other amino acids

## Reactions
- Hydrogen selenide => Selenophosphoric acid. ATP + Hydrogen selenide + H2O <=> AMP + Selenophosphoric acid + Orthophosphate (R03595, EC 2.7.9.3). Catalysed by selenide, water dikinase: PFAS1_02390.
- L-Seryl-tRNA(Sec) + Selenophosphoric acid => L-Selenocysteinyl-tRNA(Sec). L-Seryl-tRNA(Sec) + Selenophosphoric acid <=> L-Selenocysteinyl-tRNA(Sec) + Orthophosphate (R08219, EC 2.9.1.1). Catalysed by L-seryl-tRNA(Ser) seleniumtransferase: PFAS1_26265.
- Selenate => Adenylyl selenate. ATP + Selenate <=> Diphosphate + Adenylyl selenate (R04929, EC 2.7.7.4). Catalysed by bifunctional enzyme CysN/CysC: PFAS1_06770; sulfate adenylyltransferase subunit 2: PFAS1_06775.
- Se-Methyl-L-selenocysteine => Methaneselenol. Se-Methyl-L-selenocysteine + H2O <=> Pyruvate + Ammonia + Methaneselenol (R09366, EC 4.4.1.1). Catalysed by cystathionine gamma-lyase: PFAS1_19660.
- L-Selenocystathionine => Selenohomocysteine. L-Selenocystathionine + H2O <=> Selenohomocysteine + Ammonia + Pyruvate (R04941, EC 4.4.1.13). Catalysed by cysteine-S-conjugate beta-lyase: PFAS1_26295.
- Selenohomocysteine => L-Selenomethionine. Selenohomocysteine + 5-Methyltetrahydropteroyltri-L-glutamate <=> L-Selenomethionine + Tetrahydropteroyltri-L-glutamate (R09365, EC 2.1.1.13, 2.1.1.14). Catalysed by 5-methyltetrahydrofolate--homocysteine methyltransferase: PFAS1_23745; 5-methyltetrahydropteroyltriglutamate--homocysteine methyltransferase: PFAS1_05660.
- L-Selenomethionine => Methaneselenol. L-Selenomethionine + H2O <=> Methaneselenol + Ammonia + 2-Oxobutanoate (R04770, EC 4.4.1.1). Catalysed by cystathionine gamma-lyase: PFAS1_19660.
- L-Selenomethionine => Selenomethionyl-tRNA(Met). ATP + L-Selenomethionine + tRNA(Met) <=> AMP + Diphosphate + Selenomethionyl-tRNA(Met) (R04773, EC 6.1.1.10). Catalysed by methionyl-tRNA synthetase: metG (PFAS1_05470).
- Selenite => Hydrogen selenide. Hydrogen selenide + 3 NADP+ + 3 H2O <=> Selenite + 3 NADPH + 5 H+ (R03596, EC 1.8.1.9). Catalysed by thioredoxin reductase (NADPH): PFAS1_01125.
- Methylselenic acid => Methaneselenol. 2 NADPH + 2 H+ + Methylselenic acid <=> 2 NADP+ + 2 H2O + Methaneselenol (R09372, EC 1.8.1.9). Catalysed by thioredoxin reductase (NADPH): PFAS1_01125.
